ZCCHC10
Organism: Homo sapiens
Evidence: text mining, prediction, high-throughput screens or automatic expansion of pathway diagrams; not curated as such by hand
Identifier: Q8TBK6
Protein name: Zinc finger CCHC domain-containing protein 10

Text-mined or predicted regulation:
- Transcription factors without a cited paper, each regulates transcription of ZCCHC10: CEBPA, E2F4, ETS1, GATA3, HNF4A, MITF, STAT1, TP53 [PAZAR, DoRothEA confidence D]; KMT2B [ReMap, DoRothEA confidence D]